One subsystem of EMBL GEMs Gordonia westfalica DSM 44215, a genome-scale metabolic model of Gordonia westfalica DSM 44215: 15 reactions and 13 genes.
The model file names no subsystems; reactions are grouped by the subsystem or pathway that their identifiers have in BiGG, VMH, KEGG or MetaCyc, so a group may be only a fragment of its pathway.

- Nicotinamide adenine dinucleotide phosphate - reduced + Folate => 7,8-Dihydrofolate + Nicotinamide adenine dinucleotide phosphate in the cytosol. Folate reductase (EC 1.5.1.3), encoded by WP_074849170.1.
- Glycolaldehyde + H2O + Nicotinamide adenine dinucleotide => Glycolate + 2 H+ + Nicotinamide adenine dinucleotide - reduced in the cytosol. Glycolaldehyde dehydrogenase (EC 1.2.1.21), encoded by WP_005201353.1 or WP_074851416.1 or WP_074854332.1.
- ATP + 2 Amino 4 hydroxy 6 hydroxymethyl 7 8 dihydropteridine => AMP + H+ + 2 Amino 4 hydroxy 6 hydroxymethyl 7 8 dihydropteridine diphosphate in the cytosol. 2-amino-4-hydroxy-6-hydroxymethyldihydropteridine diphosphokinase, encoded by WP_074853910.1.
- 4-Aminobenzoate + 2 Amino 4 hydroxy 6 hydroxymethyl 7 8 dihydropteridine diphosphate => Dihydropteroate + Diphosphate in the cytosol. Dihydropteroate synthase (EC 2.5.1.15), encoded by WP_074849771.1 or WP_074854309.1.
- 5-Formyltetrahydrofolate + H+ => H2O + 5,10-Methenyltetrahydrofolate in the cytosol. Aminomethyltransferase (EC 2.1.2.10), encoded by WP_074849398.1.
- H2O + 5,10-Methenyltetrahydrofolate <=> 10-Formyltetrahydrofolate + H+ in the cytosol. Methenyltetrahydrofolate cyclohydrolase (EC 3.5.4.9), encoded by WP_074850214.1.
- 10-Formyltetrahydrofolate + H2O => Formate + H+ + 5,6,7,8-Tetrahydrofolate in the cytosol. Formyltetrahydrofolate deformylase (EC 3.5.1.10), encoded by WP_074851654.1.
- Glycine + Nicotinamide adenine dinucleotide + 5,6,7,8-Tetrahydrofolate => CO2 + 5,10-Methylenetetrahydrofolate + Nicotinamide adenine dinucleotide - reduced + Ammonium in the cytosol. Glycine Cleavage System (EC 2.1.2.10), encoded by WP_074848613.1.
- 5,10-Methylenetetrahydrofolate + Nicotinamide adenine dinucleotide phosphate <=> 5,10-Methenyltetrahydrofolate + Nicotinamide adenine dinucleotide phosphate - reduced in the cytosol. Methylenetetrahydrofolate dehydrogenase (NADP) (EC 1.5.1.5), encoded by WP_074850214.1.
- H2O + 5,10-Methenyltetrahydrofolate => 5-Formyltetrahydrofolate + H+ in the cytosol. Tetrahydrofolate aminomethyltransferase (EC 2.1.2.10), no gene assigned.
- 5-Formyltetrahydrofolate + ATP => ADP + 5,10-Methenyltetrahydrofolate + Phosphate in the cytosol. 5 formethyltetrahydrofolate cyclo ligase (EC 6.3.3.2), encoded by WP_074850642.1.
- 5,10-Methylenetetrahydrofolate + Nicotinamide adenine dinucleotide => 5,10-Methenyltetrahydrofolate + Nicotinamide adenine dinucleotide - reduced in the cytosol. Methylenetetrahydrofolate dehydrogenase  NAD (EC 1.5.1.15), encoded by WP_074850214.1.
- 2 H+ + 5,10-Methylenetetrahydrofolate + Nicotinamide adenine dinucleotide - reduced => 5-Methyltetrahydrofolate + Nicotinamide adenine dinucleotide in the cytosol. 5,10-methylenetetrahydrofolate reductase (NADH) (EC 1.5.1.20), encoded by WP_074849365.1.
- H+ + 5,10-Methylenetetrahydrofolate + Nicotinamide adenine dinucleotide - reduced => 5-Methyltetrahydrofolate + Nicotinamide adenine dinucleotide in the cytosol. 5,10-methylenetetrahydrofolate reductase (NADH) (EC 1.5.1.20), encoded by WP_074849365.1.
- 2 H+ + 5,10-Methylenetetrahydrofolate + Nicotinamide adenine dinucleotide phosphate - reduced => 5-Methyltetrahydrofolate + Nicotinamide adenine dinucleotide phosphate in the cytosol. 5 10 methylenetetrahydrofolatereductase  NADPH (EC 1.5.1.20), encoded by WP_074849365.1.

Genes: WP_074849771.1, WP_074854309.1, WP_074849170.1, WP_074849398.1, WP_074850642.1, WP_074851654.1, WP_005201353.1, WP_074851416.1, WP_074854332.1, WP_074848613.1, WP_074853910.1, WP_074850214.1, WP_074849365.1

Subsystem: Folate Metabolism